Organism: Homo sapiens

Components:
1. CEP85 (Centrosomal protein of 85 kDa, UniProt Q6P2H3)
2. C9orf163 (Uncharacterized protein C9orf163, UniProt Q8N9P6)

hu.MAP: huMAP3_01654.1
Evidence: machine learning method evidence used in automatic assertion (ECO:0008004)

Complex: Predicted complex C9orf163-CEP85
Complex Portal accession: CPX-14254